Phenylacetate degradation in Anaeromyxobacter dehalogenans 2CP-1

Class: Aromatic compound metabolism. Proteins placed by automatic annotation (unreviewed entries).

Member: phenylacetate--CoA ligase (EC 6.2.1.30). Genes: A2cp1_0052 (B8J7S0), A2cp1_0054 (B8J7S2)
  2-phenylacetate + ATP + CoA = phenylacetyl-CoA + AMP + diphosphate [RHEA:20956]
